Nitrotoluene degradation - Clostridium argentinense
KEGG pathway carg00633
Organism: Clostridium argentinense (Prokaryotes > Bacteria > Clostridia > Clostridium)
Genes are placed on KEGG's reference pathway by orthology. The organism may not use every step.
Class: Metabolism > Xenobiotics biodegradation and metabolism

Reactions
  2,4-Diamino-6-nitrotoluene <=> 2,4-Diamino-6-hydroxylaminotoluene (R08034, EC 1.2.7.1, 1.2.7.4). Catalysed by pyruvate ferredoxin oxidoreductase alpha subunit: porA (RSJ17_19505); pyruvate ferredoxin oxidoreductase beta subunit: RSJ17_19500; pyruvate ferredoxin oxidoreductase delta subunit: RSJ17_19510; pyruvate ferredoxin oxidoreductase gamma subunit: RSJ17_19515; anaerobic carbon-monoxide dehydrogenase iron sulfur subunit: RSJ17_07125; anaerobic carbon-monoxide dehydrogenase catalytic subunit: RSJ17_07130, RSJ17_07755.
